Clusters of the STRING functional association network
Organism: Nicotiana tabacum
Each line gives the genes, then the name.

LOC107759116, LOC107762201, LOC107765510, LOC107765533, LOC107766388, LOC107769686, LOC107770096, LOC107770347, LOC107774577, LOC107776431, LOC107777928, LOC107778511, LOC107778519, LOC107778715, LOC107778887, LOC107780085, LOC107781911, LOC107782809, LOC107782964, LOC107783665, LOC107785592, LOC107788548, LOC107790109, LOC107790445, LOC107792901, LOC107794260, LOC107794849, LOC107795934, LOC107796135, LOC107797996, LOC107798023, LOC107798662, LOC107800052, LOC107802083, LOC107802093, LOC107803283, LOC107805773, LOC107807087, LOC107810546, LOC107811995, LOC107811992, LOC107812453, LOC107812595, LOC107812951, LOC107813087, LOC107816558, LOC107817306, LOC107817549, LOC107821430, LOC107822434, LOC107823613, LOC107827041, LOC107830168, LOC107830217, LOC107830730, LOC107832842, Cel7 -> Scopolin beta-glucosidase activity, and Cellulose degradation
LOC107759116, LOC107762201, LOC107765510, LOC107765533, LOC107766388, LOC107769686, LOC107770347, LOC107776431, LOC107777928, LOC107778511, LOC107778519, LOC107778715, LOC107778887, LOC107781911, LOC107782809, LOC107782964, LOC107783665, LOC107788548, LOC107790109, LOC107790445, LOC107792901, LOC107794260, LOC107794849, LOC107795934, LOC107796135, LOC107797996, LOC107798023, LOC107798662, LOC107800052, LOC107802083, LOC107802093, LOC107803283, LOC107805773, LOC107807087, LOC107810546, LOC107811995, LOC107811992, LOC107812453, LOC107813087, LOC107816558, LOC107817306, LOC107817549, LOC107821430, LOC107822434, LOC107823613, LOC107827041, LOC107830168, LOC107830217, LOC107830730, LOC107832842, Cel7 -> Scopolin beta-glucosidase activity, and Glycosyl hydrolases family 9, Asp/Glu active sites
LOC107759116, LOC107762201, LOC107765510, LOC107766388, LOC107769686, LOC107770347, LOC107776431, LOC107777928, LOC107778511, LOC107778519, LOC107778715, LOC107778887, LOC107781911, LOC107783665, LOC107788548, LOC107790109, LOC107790445, LOC107794260, LOC107794849, LOC107795934, LOC107796135, LOC107797996, LOC107798023, LOC107798662, LOC107802083, LOC107802093, LOC107803283, LOC107805773, LOC107807087, LOC107810546, LOC107811995, LOC107811992, LOC107812453, LOC107813087, LOC107816558, LOC107817306, LOC107817549, LOC107821430, LOC107822434, LOC107827041, LOC107830168, LOC107830217, LOC107830730, LOC107832842, Cel7 -> Scopolin beta-glucosidase activity, and Glycosyl hydrolases family 9, Asp/Glu active sites
LOC107759116, LOC107762201, LOC107765510, LOC107766388, LOC107769686, LOC107770347, LOC107776431, LOC107777928, LOC107778511, LOC107778519, LOC107778887, LOC107781911, LOC107783665, LOC107788548, LOC107790109, LOC107790445, LOC107794260, LOC107796135, LOC107797996, LOC107798023, LOC107798662, LOC107802083, LOC107802093, LOC107803283, LOC107805773, LOC107810546, LOC107811995, LOC107811992, LOC107812453, LOC107813087, LOC107817306, LOC107817549, LOC107821430, LOC107827041, LOC107830168, LOC107830217, LOC107830730, LOC107832842, Cel7 -> Scopolin beta-glucosidase activity
LOC107759116, LOC107762201, LOC107766388, LOC107769686, LOC107770347, LOC107776431, LOC107777928, LOC107778511, LOC107778519, LOC107778887, LOC107781911, LOC107783665, LOC107790109, LOC107790445, LOC107794260, LOC107796135, LOC107797996, LOC107798662, LOC107802083, LOC107802093, LOC107803283, LOC107810546, LOC107811995, LOC107811992, LOC107812453, LOC107813087, LOC107817306, LOC107817549, LOC107821430, LOC107827041, LOC107830168, LOC107830217, LOC107830730, Cel7 -> Scopolin beta-glucosidase activity
LOC107762201, LOC107766388, LOC107769686, LOC107770347, LOC107776431, LOC107777928, LOC107778511, LOC107778519, LOC107778887, LOC107781911, LOC107783665, LOC107790445, LOC107794260, LOC107796135, LOC107797996, LOC107802083, LOC107802093, LOC107803283, LOC107811995, LOC107811992, LOC107812453, LOC107813087, LOC107817306, LOC107830168, LOC107830217, LOC107830730, Cel7 -> Glycoside hydrolase family 1
LOC107762201, LOC107769686, LOC107770347, LOC107776431, LOC107777928, LOC107778519, LOC107778887, LOC107781911, LOC107783665, LOC107790445, LOC107794260, LOC107796135, LOC107797996, LOC107802083, LOC107802093, LOC107803283, LOC107811992, LOC107812453, LOC107813087, LOC107817306, LOC107830217, LOC107830730 -> Glycoside hydrolase family 1
LOC107769686, LOC107770347, LOC107776431, LOC107777928, LOC107778887, LOC107781911, LOC107783665, LOC107790445, LOC107794260, LOC107796135, LOC107797996, LOC107802083, LOC107803283, LOC107811992, LOC107812453, LOC107813087, LOC107817306 -> Glycosyl hydrolases family 1, N-terminal conserved site, and Glycoside hydrolase family 1, active site
LOC107769686, LOC107770347, LOC107776431, LOC107777928, LOC107778887, LOC107781911, LOC107783665, LOC107796135, LOC107802083, LOC107803283, LOC107811992 -> Glycosyl hydrolases family 1, N-terminal conserved site
LOC107769686, LOC107770347, LOC107781911, LOC107796135, LOC107811992 -> Glycoside hydrolase, family 1, beta-glucosidase, and Glycosyl hydrolases family 1, N-terminal conserved site
LOC107790445, LOC107794260, LOC107797996, LOC107812453, LOC107817306 -> Glycoside hydrolase, family 1, beta-glucosidase, and Glycosyl hydrolase family 1
LOC107766388, LOC107778511, LOC107811995, LOC107830168, Cel7 -> Glycosyl hydrolases family 1, N-terminal conserved site, and Glycoside hydrolase family 1, active site
LOC107764273, LOC107769992, LOC107777893, LOC107790714, LOC107798072, LOC107801540, LOC107806238, LOC107806338, LOC107812563, LOC107812983, LOC107813949, HSP82 -> Mixed, incl. Hsp70 protein, and DnaJ homolog subfamily A member 1/2-like
LOC107790714, LOC107806238, LOC107806338, LOC107812563, LOC107813949 -> Hsp70 protein, and DnaJ homolog subfamily A member 1/2-like
LOC107763290, LOC107788376, LOC107794208, LOC107814201, LOC107824972 -> Glycosyl hydrolases family 9, Asp/Glu active sites, and Receptor-like kinase WAK-like
LOC107761253, LOC107762105, LOC107763332, LOC107769637, LOC107771930, LOC107779121, LOC107795322, LOC107803045, LOC107804545, LOC107815383, LOC107822445 -> Beta-galactosidase, and Cellulose degradation
LOC107761253, LOC107762105, LOC107763332, LOC107771930, LOC107795322, LOC107804545 -> Beta-galactosidase, and Cellulose degradation
LOC107761987, LOC107786197, LOC107786528, LOC107787281, LOC107792159, LOC107796039, LOC107802676, LOC107808265, LOC107811793, LOC107815370, LOC107819005, LOC107821509 -> Mixed, incl. Glycosyl hydrolase family 9, and Glycosyl hydrolases family 35
LOC107761987, LOC107786528, LOC107787281, LOC107796039, LOC107802676, LOC107815370, LOC107819005 -> Mixed, incl. Glycosyl hydrolases family 35, and Cellulose synthase
LOC107786197, LOC107792159, LOC107808265, LOC107811793, LOC107821509 -> Glycosyl hydrolase family 9, and Expansin
LOC107760866, LOC107760833, LOC107761452, LOC107763172, LOC107763565, LOC107764192, LOC107770259, LOC107772979, LOC107773539, LOC107773834, LOC107775516, LOC107778356, LOC107778712, LOC107778726, LOC107782378, LOC107783191, LOC107784733, LOC107785943, LOC107786948, LOC107787565, LOC107791415, LOC107792480, LOC107794340, LOC107794341, LOC107797425, LOC107799373, LOC107799919, LOC107801637, LOC107801859, LOC107804431, LOC107804684, LOC107805415, LOC107805377, LOC107807137, LOC107807226, LOC107807778, LOC107807857, LOC107811233, LOC107811232, LOC107812106, LOC107816079, LOC107819789, LOC107820018, LOC107820345, LOC107820495, LOC107823029, LOC107823382, LOC107825228, LOC107825229, LOC107826285, LOC107829396, LOC107829974, CAD14 -> Mostly uncharacterized, incl. Zinc finger, SIAH-type, and UBL3-like
LOC107760866, LOC107760833, LOC107761452, LOC107764192, LOC107772979, LOC107773539, LOC107773834, LOC107775516, LOC107778356, LOC107778726, LOC107782378, LOC107783191, LOC107784733, LOC107786948, LOC107787565, LOC107791415, LOC107792480, LOC107794340, LOC107794341, LOC107797425, LOC107799373, LOC107799919, LOC107801637, LOC107801859, LOC107804431, LOC107804684, LOC107805415, LOC107805377, LOC107807137, LOC107807226, LOC107807778, LOC107807857, LOC107811233, LOC107811232, LOC107812106, LOC107816079, LOC107819789, LOC107820018, LOC107820345, LOC107820495, LOC107823029, LOC107823382, LOC107825228, LOC107825229, LOC107826285, LOC107829396, LOC107829974, CAD14 -> Mixed, incl. Zinc finger, SIAH-type, and UBL3-like
LOC107760833, LOC107761452, LOC107764192, LOC107772979, LOC107773539, LOC107775516, LOC107778356, LOC107778726, LOC107782378, LOC107783191, LOC107784733, LOC107786948, LOC107787565, LOC107791415, LOC107794340, LOC107797425, LOC107799919, LOC107804431, LOC107804684, LOC107805415, LOC107805377, LOC107807137, LOC107807778, LOC107807857, LOC107811232, LOC107812106, LOC107819789, LOC107820345, LOC107820495, LOC107823029, LOC107823382, LOC107825228, LOC107825229, LOC107826285, LOC107829396 -> Mixed, incl. Zinc finger, SIAH-type, and UBL3-like
LOC107760833, LOC107761452, LOC107764192, LOC107772979, LOC107773539, LOC107775516, LOC107778356, LOC107782378, LOC107783191, LOC107784733, LOC107786948, LOC107787565, LOC107794340, LOC107797425, LOC107799919, LOC107804431, LOC107804684, LOC107805415, LOC107807137, LOC107807778, LOC107807857, LOC107811232, LOC107819789, LOC107820345, LOC107820495, LOC107823029, LOC107823382, LOC107825228, LOC107825229, LOC107826285 -> Mixed, incl. Zinc finger, SIAH-type, and UBL3-like
LOC107761452, LOC107772979, LOC107773539, LOC107775516, LOC107778356, LOC107782378, LOC107783191, LOC107784733, LOC107786948, LOC107794340, LOC107797425, LOC107799919, LOC107804431, LOC107804684, LOC107805415, LOC107807137, LOC107807857, LOC107811232, LOC107820345, LOC107820495, LOC107823029, LOC107823382, LOC107825228, LOC107826285 -> Mixed, incl. Zinc finger, SIAH-type, and UBL3-like
LOC107761452, LOC107773539, LOC107775516, LOC107783191, LOC107784733, LOC107794340, LOC107797425, LOC107804431, LOC107804684, LOC107807857, LOC107811232, LOC107820495, LOC107823382 -> Mixed, incl. Zinc finger, SIAH-type, and Glycosyl hydrolases family 9, Asp/Glu active sites
LOC107761452, LOC107775516, LOC107783191, LOC107804684, LOC107807857, LOC107811232, LOC107820495 -> Mixed, incl. Zinc finger, SIAH-type, and Glycosyl hydrolases family 9, Asp/Glu active sites
LOC107773539, LOC107784733, LOC107794340, LOC107797425, LOC107804431, LOC107823382 -> Mixed, incl. UBL3-like, and Seven in absentia protein family
LOC107778356, LOC107786948, LOC107805415, LOC107807137, LOC107823029, LOC107826285 -> Mixed, incl. UBL3-like, and Seven in absentia protein family
LOC107760866, LOC107773834, LOC107799373, LOC107801637, LOC107801859, LOC107807226, LOC107811233, LOC107816079, LOC107820018, LOC107829974, CAD14 -> Mixed, incl. Lignin biosynthesis, and Dehydration-responsive element-binding protein 1A-I
LOC107760866, LOC107799373, LOC107807226, LOC107816079, LOC107829974 -> Mixed, incl. Dehydration-responsive element-binding protein 1A-I, and Heat shock transcription factor family
LOC107773834, LOC107801637, LOC107801859, LOC107811233, LOC107820018 -> Mixed, incl. Dehydration-responsive element-binding protein 1A-I, and Heat shock transcription factor family
LOC107763172, LOC107763565, LOC107770259, LOC107778712, LOC107785943 -> Mixed, incl. Extracellular matrix, and Synthesis of IP2, IP, and Ins in the cytosol
LOC107759587, LOC107766483, LOC107779834, LOC107799868, LOC107800478, LOC107828569, LOC107830729 -> Mixed, incl. Chaperone DnaK, and DnaJ C terminal domain
LOC107761064, LOC107761638, LOC107762543, LOC107766614, LOC107769355, LOC107774139, LOC107774389, LOC107776963, LOC107779876, LOC107781295, LOC107782576, LOC107786749, LOC107787957, LOC107795363, LOC107800334, LOC107811249, LOC107814060, LOC107820565, LOC107829416, LOC107832771 -> Glycosyl hydrolase family 1, and Beta-glucanase
LOC107761064, LOC107761638, LOC107762543, LOC107766614, LOC107774389, LOC107776963, LOC107779876, LOC107781295, LOC107782576, LOC107786749, LOC107811249, LOC107820565, LOC107832771 -> Glycosyl hydrolase family 1
LOC107762543, LOC107779876, LOC107781295, LOC107786749, LOC107811249 -> Galactolipid galactosyltransferase activity, and Glycosyl hydrolase family 1
LOC107761638, LOC107776963, LOC107782576, LOC107820565, LOC107832771 -> Glycosyl hydrolase family 1
LOC107774139, LOC107787957, LOC107800334, LOC107814060, LOC107829416 -> Arsenite methyltransferase-like, and Beta-glucanase
LOC107760172, LOC107760858, LOC107764479, LOC107764986, LOC107767647, LOC107768404, LOC107769036, LOC107769757, LOC107770141, LOC107772791, LOC107772995, LOC107777139, LOC107777101, LOC107778262, LOC107778819, LOC107782649, LOC107791490, LOC107791868, LOC107793216, LOC107793805, LOC107797644, LOC107798698, LOC107799345, LOC107800327, LOC107801854, LOC107802417, LOC107802853, LOC107803302, LOC107804024, LOC107807244, LOC107809391, LOC107809736, LOC107814287, LOC107815441, LOC107816218, LOC107817873, LOC107818767, LOC107819558, LOC107820807, LOC107822860, LOC107823363, LOC107824384, LOC107825011, LOC107825389, LOC107825801, LOC107827863, LOC107828332, LOC107828410, LOC107830406, LOC107830885, LOC107831363, LOC107831332, LOC107831537, T92 -> Mixed, incl. QUIRKY-like, second C2 domain, and Kelch repeat type 1
